IMP biosynthesis via de novo pathway in Gellertiella hungarica

Class: Purine metabolism. Proteins placed by automatic annotation (unreviewed entries).

Sub-pathway: IMP from 5-formamido-1-(5-phospho-D-ribosyl)imidazole-4-carboxamide
Step 1 of 1: IMP cyclohydrolase (EC 3.5.4.10); phosphoribosylaminoimidazolecarboxamide formyltransferase (EC 2.1.2.3). Genes: purH (GGR23_004057, A0A7W6NLS8)
  IMP + H2O = 5-formamido-1-(5-phospho-D-ribosyl)imidazole-4-carboxamide [RHEA:18445]
  (6R)-10-formyltetrahydrofolate + 5-amino-1-(5-phospho-beta-D-ribosyl)imidazole-4-carboxamide = 5-formamido-1-(5-phospho-D-ribosyl)imidazole-4-carboxamide + (6S)-5,6,7,8-tetrahydrofolate [RHEA:22192]

Sub-pathway: N(1)-(5-phospho-D-ribosyl)glycinamide from 5-phospho-alpha-D-ribose 1-diphosphate
Step 1 of 2: amidophosphoribosyltransferase (EC 2.4.2.14). Genes: purF (GGR23_002775, A0A7W6J7Z9)
  5-phospho-beta-D-ribosylamine + L-glutamate + diphosphate = 5-phospho-alpha-D-ribose 1-diphosphate + L-glutamine + H2O [RHEA:14905]
Step 2 of 2: phosphoribosylamine--glycine ligase (EC 6.3.4.13). Genes: purD (GGR23_001550, A0A7W6NK10)
  5-phospho-beta-D-ribosylamine + glycine + ATP = N(1)-(5-phospho-beta-D-ribosyl)glycinamide + ADP + phosphate + H(+) [RHEA:17453]

Sub-pathway: N(2)-formyl-N(1)-(5-phospho-D-ribosyl)glycinamide from N(1)-(5-phospho-D-ribosyl)glycinamide (10-formyl THF route)
Step 1 of 1: phosphoribosylglycinamide formyltransferase 1 (EC 2.1.2.2). Genes: purN (GGR23_002727, A0A7W6J664)
  N(1)-(5-phospho-beta-D-ribosyl)glycinamide + (6R)-10-formyltetrahydrofolate = N(2)-formyl-N(1)-(5-phospho-beta-D-ribosyl)glycinamide + (6S)-5,6,7,8-tetrahydrofolate + H(+) [RHEA:15053]

Sub-pathway: 5-amino-1-(5-phospho-D-ribosyl)imidazole from N(2)-formyl-N(1)-(5-phospho-D-ribosyl)glycinamide
Step 1 of 2: phosphoribosylformylglycinamidine synthase (EC 6.3.5.3). Genes: purL (GGR23_001826, A0A7W6J4G3), purS (GGR23_001832, A0A7W6NKQ1)
  N(2)-formyl-N(1)-(5-phospho-beta-D-ribosyl)glycinamide + L-glutamine + ATP + H2O = 2-formamido-N(1)-(5-O-phospho-beta-D-ribosyl)acetamidine + L-glutamate + ADP + phosphate + H(+) [RHEA:17129]
Step 1 of 2: phosphoribosylformylglycinamidine synthase (EC 6.3.5.3); glutaminase (EC 3.5.1.2). Genes: purQ (GGR23_001830, A0A7W6NK98)
  N(2)-formyl-N(1)-(5-phospho-beta-D-ribosyl)glycinamide + L-glutamine + ATP + H2O = 2-formamido-N(1)-(5-O-phospho-beta-D-ribosyl)acetamidine + L-glutamate + ADP + phosphate + H(+) [RHEA:17129]
  L-glutamine + H2O = L-glutamate + NH4(+) [RHEA:15889]
Step 2 of 2: phosphoribosylformylglycinamidine cyclo-ligase (EC 6.3.3.1). Genes: purM (GGR23_002726, A0A7W6J683)
  2-formamido-N(1)-(5-O-phospho-beta-D-ribosyl)acetamidine + ATP = 5-amino-1-(5-phospho-beta-D-ribosyl)imidazole + ADP + phosphate + H(+) [RHEA:23032]

Sub-pathway: 5-amino-1-(5-phospho-D-ribosyl)imidazole-4-carboxylate from 5-amino-1-(5-phospho-D-ribosyl)imidazole (N5-CAIR route)
Step 1 of 2: 5-(carboxyamino)imidazole ribonucleotide synthase (EC 6.3.4.18). Genes: purK (GGR23_000285, A0A7W6J1M7)
  5-amino-1-(5-phospho-beta-D-ribosyl)imidazole + hydrogencarbonate + ATP = 5-carboxyamino-1-(5-phospho-D-ribosyl)imidazole + ADP + phosphate + 2 H(+) [RHEA:19317]
Step 2 of 2: 5-(carboxyamino)imidazole ribonucleotide mutase (EC 5.4.99.18). Genes: purE (GGR23_000286, A0A7W6NI84)
  5-carboxyamino-1-(5-phospho-D-ribosyl)imidazole + H(+) = 5-amino-1-(5-phospho-D-ribosyl)imidazole-4-carboxylate [RHEA:13193]

Sub-pathway: 5-amino-1-(5-phospho-D-ribosyl)imidazole-4-carboxamide from 5-amino-1-(5-phospho-D-ribosyl)imidazole-4-carboxylate
Step 1 of 2: phosphoribosylaminoimidazolesuccinocarboxamide synthase (EC 6.3.2.6). Genes: purC (GGR23_000117, A0A7W6J1A8), purC (GGR23_001833, A0A7W6J4J0)
  5-amino-1-(5-phospho-D-ribosyl)imidazole-4-carboxylate + L-aspartate + ATP = (2S)-2-[5-amino-1-(5-phospho-beta-D-ribosyl)imidazole-4-carboxamido]succinate + ADP + phosphate + 2 H(+) [RHEA:22628]
Step 2 of 2: adenylosuccinate lyase (EC 4.3.2.2). Genes: GGR23_001838 (A0A7W6J4G8)
  N(6)-(1,2-dicarboxyethyl)-AMP = fumarate + AMP [RHEA:16853]
  (2S)-2-[5-amino-1-(5-phospho-beta-D-ribosyl)imidazole-4-carboxamido]succinate = 5-amino-1-(5-phospho-beta-D-ribosyl)imidazole-4-carboxamide + fumarate [RHEA:23920]

Sub-pathway: formate from 10-formyl-5,6,7,8-tetrahydrofolate
Step 1 of 1: formyltetrahydrofolate deformylase (EC 3.5.1.10). Genes: purU (GGR23_003270, A0A7W6J799)
  (6R)-10-formyltetrahydrofolate + H2O = (6S)-5,6,7,8-tetrahydrofolate + formate + H(+) [RHEA:19833]
